Alternate Carbon Metabolism in Balneola vulgaris DSM 17893
Subsystem of EMBL GEMs Balneola vulgaris DSM 17893, a genome-scale metabolic model of Balneola vulgaris DSM 17893. It holds 50 reactions and 49 genes.
The model file names no subsystems; reactions are grouped by the subsystem or pathway that their identifiers have in BiGG, VMH, KEGG or MetaCyc, so a group may be only a fragment of its pathway.

- 5-Dehydro-D-gluconate + H+ + NADPH <=> D-Gluconate + NADP+ in the cytosol. 5-dehydro-D-gluconate reductase (EC 1.1.1.69), encoded by WP_018126989.1.
- N-acetylmuramate 6-phosphate + H2O => N-Acetyl-D-glucosamine 6-phosphate + D-Lactate in the cytosol. N-acetylmuramate 6-phosphate hydrolase (EC 4.2.1.126), encoded by WP_018126329.1.
- N-Acetyl-D-glucosamine 6-phosphate + H2O => Acetate + D-Glucosamine 6-phosphate in the cytosol. N-acetylglucosamine-6-phosphate deacetylase (EC 3.5.1.25), encoded by WP_018128247.1.
- N-Acetyl-D-mannosamine 6-phosphate <=> N-Acetyl-D-glucosamine 6-phosphate in the cytosol. N-acetylmannosamine 6-phosphate epimerase (EC 5.1.3.9), no gene assigned.
- Butanal + H2O + NAD+ => Butyrate (n-C4:0) + 2 H+ + NADH in the cytosol. Aldehyde dehydrogenase (butanal, NAD), encoded by WP_018126556.1.
- Allantoate + 2 H+ + 2 H2O => CO2 + 2 Ammonium + (-)-Ureidoglycolate in the cytosol. Allantoate amidohydrolase (EC 3.5.3.9), encoded by WP_018126507.1.
- N-Acetyl-D-mannosamine + ATP => N-Acetyl-D-mannosamine 6-phosphate + ADP + H+ in the cytosol. N-acetyl-D-mannosamine kinase (EC 2.7.1.60), encoded by WP_018126505.1.
- D Arabinose <=> D-Ribulose in the cytosol. L-fucose isomerase (EC 5.3.1.3), encoded by WP_018127212.1.
- L-Arginine + H2O => L-Citrulline + Ammonium in the cytosol. Arginine deiminase (EC 3.5.3.6), encoded by WP_018128153.1 or WP_018128302.1.
- H2O + Cyclic diguanosine monophosphate => H+ + 5-Phosphoguanylyl(3->5)guanosine in the cytosol. 3,5-cyclic-nucleotide phosphodiesterase, encoded by WP_018126462.1 or WP_018126467.1 or WP_018126712.1 or WP_018126786.1 or WP_018127862.1 or WP_018128019.1 or WP_018128549.1 or WP_083902120.1.
- ATP + D-Fructose 1-phosphate => ADP + D-Fructose 1,6-bisphosphate + H+ in the cytosol. Fructose-1-phosphate kinase (EC 2.7.1.56), no gene assigned.
- Galactitol 1-phosphate + NAD+ <=> H+ + NADH + D-Tagatose 6-phosphate in the cytosol. Galactitol-1-phosphate dehydrogenase (EC 1.1.1.251, 1.1.1.), no gene assigned.
- ATP + D-Tagatose 6-phosphate => ADP + H+ + D-Tagatose 1,6-biphosphate in the cytosol. Phosphofructokinase (EC 2.7.1.56), encoded by WP_018126282.1.
- D-Tagatose 1,6-biphosphate <=> Dihydroxyacetone phosphate + Glyceraldehyde 3-phosphate in the cytosol. Tagatose-bisphosphate aldolase (EC 4.1.2.40), no gene assigned.
- Dihydroxyacetone phosphate + H2O => Dihydroxyacetone + Phosphate in the cytosol. Alkaline phosphatase (EC 3.1.3.2), encoded by WP_018126375.1.
- Glycerol 3-phosphate + NADP+ <=> Dihydroxyacetone phosphate + H+ + NADPH in the cytosol. Glycerol-3-phosphate dehydrogenase (NADP) (EC 1.1.1.94), encoded by WP_018128170.1.
- ATP + Glycerol => ADP + Glycerol 3-phosphate + H+ in the cytosol. Glycerol kinase (EC 2.7.1.30), encoded by WP_018128063.1.
- H+ + Hydroxypyruvate + NADH => (R)-Glycerate + NAD+ in the cytosol. Hydroxypyruvate reductase (NADH) (EC 1.1.1.81), encoded by WP_018127200.1 or WP_018127888.1 or WP_018128555.1.
- H+ + Hydroxypyruvate + NADPH => (R)-Glycerate + NADP+ in the cytosol. Hydroxypyruvate reductase (NADPH) (EC 1.1.1.81), encoded by WP_018127888.1.
- Myo-Inositol + NADP+ <=> H+ + NADPH + 2-Inosose in the cytosol. Ketoinositol reductase, encoded by WP_018127122.1.
- H2O + L-Lactaldehyde + NAD+ => 2 H+ + L-Lactate + NADH in the cytosol. Lactaldehyde dehydrogenase (EC 1.2.1.22), encoded by WP_018126556.1.
- H+ + L-Lactaldehyde + NADH <=> (S)-Propane-1,2-diol + NAD+ in the cytosol. Lacaldehyde reductase (S-propane-1,2-diol forming) (EC 1.1.1.77), encoded by WP_018127123.1 or WP_018128382.1.
- Succinyl-CoA => (S)-Methylmalonyl-CoA in the cytosol. Methylmalonyl-CoA mutase, encoded by WP_018127332.1.
- (R)-Methylmalonyl-CoA <=> (S)-Methylmalonyl-CoA in the cytosol. Methylmalonyl-CoA epimerase (EC 5.1.99.1), encoded by WP_018128503.1.
- Succinyl-CoA => (R)-Methylmalonyl-CoA in the cytosol. Methylmalonyl-CoA mutase (EC 5.4.99.2), encoded by WP_018127332.1.
- Succinyl-CoA + 3-Methylbutanoic acid <=> Succinate + Isovaleryl-CoA in the cytosol. 3-oxoacid CoA-transferase (Succinyl-CoA: 3-methylbutanoate), no gene assigned.
- 4-Methyl-2-oxopentanoate + CoA + Ferredoxin (oxidized form 4:2) <=> CO2 + H+ + Isovaleryl-CoA + Ferredoxin (reduced form 4:2) in the cytosol. 4-methyl-2-oxopentaoate dehydrogenase (ferredoxin), no gene assigned.
- Methylisocitrate <=> Pyruvate + Succinate in the cytosol. Methylisocitrate lyase (EC 4.1.3.30), encoded by WP_018127125.1.
- H+ + NADPH + O2 + Phenylacetyl-CoA => H2O + NADP+ + Ring 1,2-epoxyphenylacetyl-CoA in the cytosol. Ring 1,2-phenylacetyl-CoA epoxidase (NADPH), no gene assigned.
- Ring 1,2-epoxyphenylacetyl-CoA <=> 2-oxepin-2(3H)-ylideneacetyl-CoA in the cytosol. Ring 1,2-epoxyphenylacetyl-CoA isomerase (oxepin-CoA forming), encoded by WP_018128006.1.
- 2-oxepin-2(3H)-ylideneacetyl-CoA + 2 H2O + NADP+ => 3-oxo-5,6-dehydrosuberyl-CoA + 2 H+ + NADPH in the cytosol. Oxepin-CoA hydrolase/ 3-oxo-5,6-dehydrosuberyl-CoA semialdehyde dehydrogenase (NADP+), encoded by WP_018128014.1.
- 3-oxo-5,6-dehydrosuberyl-CoA + CoA => 2,3-dehydroadipyl-CoA + Acetyl-CoA in the cytosol. 3-oxo-5,6-dehydrosuberyl-CoA thiolase (EC 2.3.1.223), encoded by WP_018128006.1 and WP_018128009.1.
- 2,3-dehydroadipyl-CoA + H2O <=> (3S)-3-Hydroxyadipyl-CoA in the cytosol. 2,3-dehydroadipyl-CoA hydratase (EC 4.2.1.17), encoded by WP_018127365.1.
- (3S)-3-Hydroxyadipyl-CoA + NAD+ <=> H+ + NADH + 3-Oxoadipyl-CoA in the cytosol. 3-hydroxyadipyl-CoA dehydrogenase (NAD+) (EC 1.1.1.35), no gene assigned.
- Acetyl-CoA + Hexanoate (n-C6:0) => Acetate + Hexanoyl-CoA (n-C6:0CoA) in the cytosol. Acetyl-CoA:hexanoate-CoA transferase (EC 2.8.3.8), no gene assigned.
- 2-Phosphoglycolate + H2O => Glycolate + Phosphate in the cytosol. Phosphoglycolate phosphatase (EC 3.1.3.18), encoded by WP_018128535.1.
- D-Glucose 1-phosphate <=> D-Glucose 6-phosphate in the cytosol. Phosphoglucomutase (EC 5.4.2.5), encoded by WP_018126897.1.
- D-Mannose 1-phosphate <=> D-Mannose 6-phosphate in the cytosol. Phosphomannomutase (EC 5.4.2.8), encoded by WP_018126850.1 or WP_018127855.1.
- Alpha-D-Ribose 1-phosphate <=> Alpha-D-Ribose 5-phosphate in the cytosol. Phosphopentomutase (EC 5.4.2, 5.4.2.2, 5.4.2.7), encoded by WP_018126825.1 or WP_018128067.1.
- 2-Deoxy-D-ribose 1-phosphate <=> 2-Deoxy-D-ribose 5-phosphate in the cytosol. Phosphopentomutase 2 (deoxyribose) (EC 5.4.2.7), encoded by WP_018126825.1.
- 2-Deoxy-D-ribose 5-phosphate => Acetaldehyde + Glyceraldehyde 3-phosphate in the cytosol. Deoxyribose-phosphate aldolase (EC 4.1.2.4), encoded by WP_083902116.1.
- Acetaldehyde + H2O + NAD+ => Acetate + 2 H+ + NADH in the cytosol. Aldehyde dehydrogenase (acetaldehyde, NAD) (EC 1.2.1.5), encoded by WP_018126556.1 or WP_018128233.1 or WP_018128382.1.
- ATP + D-Ribose => ADP + H+ + Alpha-D-Ribose 5-phosphate in the cytosol. Ribokinase (EC 2.7.1.15), no gene assigned.
- UDPglucose <=> UDPgalactose in the cytosol. UDPglucose 4-epimerase (EC 5.1.3.2), encoded by WP_018126364.1 or WP_018126956.1 or WP_018128274.1.
- ATP + CoA + Propionate (n-C3:0) => ADP + Phosphate + Propanoyl-CoA in the cytosol. Acetate-CoA ligase (ADP-forming) (EC 6.2.1.13), encoded by WP_018127876.1.
- H2O + Oxaloacetate + Propanoyl-CoA => 2-Methylcitrate + CoA + H+ in the cytosol. 2-methylcitrate synthase (EC 2.3.3.5), no gene assigned.
- 2-Methylcitrate => Cis-2-Methylaconitate + H2O in the cytosol. 2-methylcitrate dehydratase (EC 4.2.1.79), no gene assigned.
- Cis-2-Methylaconitate + H2O <=> Methylisocitrate in the cytosol. 2-methylisocitrate dehydratase (EC 4.2.1.99), encoded by WP_018128548.1.
- Phosphate + Propanoyl-CoA => CoA + Propanoyl phosphate in the cytosol. Phosphate acetyltransferase (EC 2.3.1.8), encoded by WP_018126437.1.
- ADP + Propanoyl phosphate <=> ATP + Propionate (n-C3:0) in the cytosol. Propionate kinase (EC 2.7.2.15), encoded by WP_018126440.1.

Genes: WP_018126989.1, WP_018127876.1, WP_018126329.1, WP_018128247.1, WP_018126556.1, WP_018128233.1, WP_018128382.1, WP_018126375.1, WP_018126507.1, WP_018126505.1, WP_018127212.1, WP_018128153.1, WP_018128302.1, WP_018126462.1, WP_018126467.1, WP_018126712.1, WP_018126786.1, WP_018127862.1, WP_018128019.1, WP_018128549.1, WP_083902120.1, WP_018127365.1, WP_083902116.1, WP_018128170.1, WP_018128063.1, WP_018127200.1, WP_018127888.1, WP_018128555.1, WP_018127122.1, WP_018127123.1, WP_018127125.1, WP_018128548.1, WP_018128503.1, WP_018127332.1, WP_018128014.1, WP_018128006.1, WP_018128009.1, WP_018126282.1, WP_018128535.1, WP_018126897.1, WP_018126850.1, WP_018127855.1, WP_018126440.1, WP_018126825.1, WP_018128067.1, WP_018126437.1, WP_018126364.1, WP_018126956.1, WP_018128274.1